Organism: Sterolibacterium denitrificans. Proteins placed by automatic annotation (unreviewed entries).

Member: dTDP-4-dehydrorhamnose 3,5-epimerase (EC 5.1.3.13). Genes: rmlC (SDENCHOL_11040, A0A7Z7HR18)
  dTDP-4-dehydro-6-deoxy-alpha-D-glucose = dTDP-4-dehydro-beta-L-rhamnose [RHEA:16969]
Member: dTDP-4-dehydrorhamnose reductase (EC 1.1.1.133). Genes: rmlD (SDENCHOL_11039, A0A7Z7HQT9)
  dTDP-beta-L-rhamnose + NADP(+) = dTDP-4-dehydro-beta-L-rhamnose + NADPH + H(+) [RHEA:21796]

Pathway: dTDP-L-rhamnose biosynthesis (carbohydrate biosynthesis) in Sterolibacterium denitrificans.
